# Ether lipid metabolism - Providencia zhejiangensis
KEGG pathway pzn00565
Organism: Providencia zhejiangensis (Prokaryotes > Bacteria > Enterobacteria > Providencia)
The steps and any description are KEGG's general ones. This genome's genes are matched to them by orthology.
Only part of this genome's gene assignments is listed here.
Class: Metabolism > Lipid metabolism

Reactions:
* O-1-Alk-1-enyl-2-acyl-sn-glycero-3-phosphoethanolamine => 1-(1-Alkenyl)-sn-glycero-3-phosphoethanolamine. O-1-Alk-1-enyl-2-acyl-sn-glycero-3-phosphoethanolamine + H2O <=> 1-(1-Alkenyl)-sn-glycero-3-phosphoethanolamine + Carboxylate (R07379, EC 3.1.1.4). Catalysed by phospholipase A1/A2: pldA (ACE2AM_17930).
* 1-Radyl-2-acyl-sn-glycero-3-phosphocholine => 1-Organyl-2-lyso-sn-glycero-3-phosphocholine. 1-Radyl-2-acyl-sn-glycero-3-phosphocholine + H2O <=> 1-Organyl-2-lyso-sn-glycero-3-phosphocholine + Carboxylate (R07387, EC 3.1.1.4). Catalysed by phospholipase A1/A2: pldA.
